N-glycan trimming in the ER and Calnexin/Calreticulin cycle

Organism: Xenopus tropicalis
Source: Reactome R-XTR-532668; GO: protein folding (GO:0006457)

Inferred computationally, by protein orthology, from the curated human pathway; names of forms and residue numbers follow that pathway's proteins.

Part of: Asparagine N-linked glycosylation
Child pathways:
- Calnexin/calreticulin cycle

Evidence (PubMed): 18303019

Steps (the source gives no order):

Step 1. Deglycosylation complex hydrolyses N-glycans from unfolded glycoproteins
Equation: Ub-unfolded protein:(GlcNAc)2 (Man)9-5 + H2O → unfolded protein + (GlcNAc)2 (Man)9-5
Compartment: cytosol
Catalyst: Deglycosylation complex [endoplasmic reticulum membrane], peptide-N4-(N-acetyl-beta-glucosaminyl)asparagine amidase activity (active unit: NGLY1) (EC 3.5.1.52)
Where:
  Ub-unfolded protein:(GlcNAc)2 (Man)9-5 = complex of unfolded protein:(GlcNAc)2 (Man)9-5, ubiquitin
  unfolded protein:(GlcNAc)2 (Man)9-5 = any of unfolded protein:(GlcNAc)2 (Man)9, unfolded protein:(GlcNAc)2 (Man)5, unfolded protein:(GlcNAc)2 (Man)8a, unfolded protein:(GlcNAc)2 (Man)8b, unfolded protein:(GlcNAc)2 (Man)8c
  unfolded protein:(GlcNAc)2 (Man)9 = complex of (GlcNAc)2 (Man)9, unfolded protein
  (GlcNAc)2 (Man)9 = N-{alpha-Man-(1->3)-[alpha-Man-(1->2)-alpha-Man-(1->6)]-alpha-Man-(1->6)-[alpha-Man-(1->6)-[alpha-Man-(1->2)-alpha-Man-(1->2)]-alpha-Man-(1->3)]-beta-Man-(1->4)-beta-GlcnAc-(1->4)-beta-GlcNAc}-L-Asn residue
  unfolded protein:(GlcNAc)2 (Man)5 = complex of unfolded protein, (GlcNAc)2 (Man)5
  (GlcNAc)2 (Man)5 = N-{alpha-Man-(1->3)-[alpha-Man-(1->3)-[alpha-Man-(1->6)]-alpha-Man-(1->6)]-beta-Man-(1->4)-beta-GlcNAc-(1->4)-beta-GlcNac}-L-Asn residue
  unfolded protein:(GlcNAc)2 (Man)8a = complex of (GlcNAc)2 (Man)8a, unfolded protein
  (GlcNAc)2 (Man)8a = N(4)-{alpha-D-Man-(1->2)-alpha-D-Man-(1->3)-[alpha-D-Man-(1->2)-alpha-D-Man-(1->3)-[alpha-D-Man-(1->2)-alpha-D-Man-(1->6)]-alpha-D-Man-(1->6)]-beta-D-Man-(1->4)-beta-D-GlcNAc-(1->4)-beta-D-GlcNAc}-Asn residue
  unfolded protein:(GlcNAc)2 (Man)8b = complex of (GlcNAc)2 (Man)8b, unfolded protein
  (GlcNAc)2 (Man)8b = N(4)-{alpha-D-Manp-(1->2)-alpha-D-Manp-(1->2)-alpha-D-Manp-(1->3)-[alpha-D-Manp-(1->3)-[alpha-D-Manp-(1->2)-alpha-D-Manp-(1->6)]-alpha-D-Manp-(1->6)]-beta-D-Manp-(1->4)-beta-D-GlcpNAc-(1->4)-beta-D-GlcpNAc}-Asn residue
  unfolded protein:(GlcNAc)2 (Man)8c = complex of unfolded protein, (GlcNAc)2 (Man)8c
  (GlcNAc)2 (Man)8c = N(4)-{alpha-D-Man-(1->2)-alpha-D-Man-(1->2)-alpha-D-Man-(1->3)-[alpha-D-Man-(1->6)-[alpha-D-Man-(1->2)-alpha-D-Man-(1->3)]-alpha-D-Man-(1->6)]-beta-D-Man-(1->4)-beta-D-GlcNAc-(1->4)-beta-D-GlcNAc}-Asn residue
  ubiquitin = any of rps27a(1-76), ubc, uba52
  (GlcNAc)2 (Man)9-5 = any of (GlcNAc)2 (Man)5, (GlcNAc)2 (Man)8a, (GlcNAc)2 (Man)8b, (GlcNAc)2 (Man)8c, (GlcNAc)2 (Man)9
  Deglycosylation complex = complex of DERL1, NGLY1, PSMC1, AMFR, UBXN1, RAD23B, VCP hexamer
  VCP hexamer = complex of 6 VCP
Evidence (PubMed): 15362974, 16168377, 26611529, 15215856, 15358861, 16055502
Follows, from another pathway: Ub-unfolded protein:(GlcNAc)2 (Man)9-5 translocates from ERQC to cytosol (in ER Quality Control Compartment (ERQC))

Step 2. ENGASE hydrolyses unfolded protein:(GlcNAc)2 (Man(9-5)
Equation: Ub-unfolded protein:(GlcNAc)2 (Man)9-5 + H2O → GlcNAc (Man)9-5 + unfolded protein:GlcNAc
Compartment: cytosol
Catalyst: ENGASE, mannosyl-glycoprotein endo-beta-N-acetylglucosaminidase activity (EC 3.2.1.96)
Where:
  GlcNAc (Man)9-5 = any of GlcNAc (Man)5, GlcNAc (Man)8a, GlcNAc (Man)8b, GlcNAc (Man)8c, GlcNAc (Man)9
  GlcNAc (Man)5 = alpha-D-Man-(1->3)-[alpha-D-Man-(1->3)-[alpha-D-Man-(1->6)]-alpha-D-Man-(1->6)]-beta-D-Man-(1->4)-beta-D-GlcNAc
  GlcNAc (Man)8a = alpha-D-Man-(1->2)-alpha-D-Man-(1->3)-[alpha-D-Man-(1->2)-alpha-D-Man-(1->3)-[alpha-D-Man-(1->2)-alpha-D-Man-(1->6)]-alpha-D-Man-(1->6)]-beta-D-Man-(1->4)-beta-D-GlcNAc
  GlcNAc (Man)8b = alpha-D-Man-(1->2)-alpha-D-Man-(1->2)-alpha-D-Man-(1->3)-[alpha-D-Man-(1->3)-[alpha-D-Man-(1->2)-alpha-D-Man-(1->6)]-alpha-D-Man-(1->6)]-beta-D-Man-(1->4)-beta-D-GlcNAc
  GlcNAc (Man)8c = alpha-D-Man-(1->2)-alpha-D-Man-(1->2)-alpha-D-Man-(1->3)-[alpha-D-Man-(1->6)-[alpha-D-Man-(1->2)-alpha-D-Man-(1->3)]-alpha-D-Man-(1->6)]-beta-D-Man-(1->4)-beta-D-GlcNAc
  GlcNAc (Man)9 = alpha-D-Man-(1->2)-alpha-D-Man-(1->2)-alpha-D-Man-(1->3)-[alpha-D-Man-(1->2)-alpha-D-Man-(1->3)-[alpha-D-Man-(1->2)-alpha-D-Man-(1->6)]-alpha-D-Man-(1->6)]-beta-D-Man-(1->4)-beta-D-GlcNAc
Evidence (PubMed): 12114544
Follows, from another pathway: Ub-unfolded protein:(GlcNAc)2 (Man)9-5 translocates from ERQC to cytosol (in ER Quality Control Compartment (ERQC))

Participating genes (sub-pathways included) (14): amfr, calr, canx, derl1, engase, ngly1, pdia3, psmc1, rad23b, rps27a, uba52, ubc, ubxn1, vcp